One subsystem of EMBL GEMs Oceanicaulis alexandrii DSM 11625, a genome-scale metabolic model of Oceanicaulis alexandrii DSM 11625: 8 reactions and 4 genes.
The model file names no subsystems; reactions are grouped by the subsystem or pathway that their identifiers have in BiGG, VMH, KEGG or MetaCyc, so a group may be only a fragment of its pathway.

- Acetate + ATP ⇌ Acetyl phosphate + ADP in the cytosol. Acetate kinase (EC 2.7.2.15), encoded by WP_022700331.1.
- Acetate + ATP + CoA → Acetyl-CoA + AMP + Diphosphate in the cytosol. Acetyl-CoA synthetase (EC 6.2.1.1), encoded by WP_022700975.1.
- Acetate + Succinyl-CoA ⇌ Acetyl-CoA + Succinate in the cytosol. Succinyl-CoA:acetate CoA transferase (EC 2.8.3.18), no gene assigned.
- Acetol + H+ + NADPH → (S)-Propane-1,2-diol + NADP+ in the cytosol. Aldose reductase (acetol), no gene assigned.
- Reduced glutathione + D-Lactaldehyde + NAD+ ⇌ H+ + (R)-S-Lactoylglutathione + NADH in the cytosol. D-Lactaldehyde NAD+ oxidoreductase (glutathione-formylating), encoded by WP_022700427.1.
- D-Lactate + NAD+ ⇌ H+ + NADH + Pyruvate in the cytosol. D-lactate dehydrogenase (EC 1.1.1.28), no gene assigned.
- Acetaldehyde + H+ + NADH → Ethanol + NAD+ in the cytosol. Alcohol dehydrogenase  reverse rxn  acetaldehyde   ethanol (EC 1.1.1.71), encoded by WP_022700685.1.
- Ethanol + NAD+ ⇌ Acetaldehyde + H+ + NADH in the cytosol. Alcohol dehydrogenase (ethanol) (EC 1.1.1.71), encoded by WP_022700427.1 or WP_022700685.1.

Genes: WP_022700331.1, WP_022700975.1, WP_022700685.1, WP_022700427.1

Subsystem: Pyruvate metabolism